MapMan bin: Polyamine metabolism > cadaverine biosynthesis > lysine decarboxylase
Species: Triticum dicoccoides
Database: MapMan bin assignment (PLAZA 5.0)
Identifier: 8.3.1
Parent bin: Polyamine metabolism > cadaverine biosynthesis

Genes assigned to this bin (1):
- TRIDC5BG079880
